One subsystem of Gut microbiome atlas model msp_0969, a genome-scale metabolic model of Olsenella provencensis (metagenomic species pangenome msp_0969): 17 reactions.
The model file names no subsystems; reactions are grouped by the subsystem or pathway that their identifiers have in BiGG, VMH, KEGG or MetaCyc, so a group may be only a fragment of its pathway.

1. L-Tyrosine:tRNA(Tyr) ligase (AMP-forming), EC 6.1.1.1
   ATP + H+ + L-Tyrosine + tRNA(Tyr) => PPi + AMP + L-Tyrosyl-tRNA(Tyr)  (cytosol)

2. L-Alanine:tRNA(Ala) ligase (AMP-forming), EC 6.1.1.7
   ATP + L-Alanine + H+ + tRNA(Ala) => PPi + AMP + L-Alanyl-tRNA  (cytosol)

3. L-Arginine:tRNA(Arg) ligase (AMP-forming), EC 6.1.1.19
   ATP + L-Arginine + H+ + tRNA(Arg) => PPi + AMP + L-Arginyl-tRNA  (cytosol)

4. L-Asparagine:tRNA(Asn) ligase (AMP-forming), EC 6.1.1.22
   ATP + H+ + L-Asparagine + tRNA(Asn) => PPi + AMP + Asn-tRNA(Asn)  (cytosol)

5. L-Cysteine:tRNA(Cys) ligase (AMP-forming), EC 6.1.1.16
   ATP + H+ + L-Cysteine + tRNA(Cys) => PPi + AMP + L-Cysteinyl-tRNA(Cys)  (cytosol)

6. Glycine:tRNA(Gly) ligase (AMP-forming), EC 6.1.1.14
   ATP + Glycine + H+ + tRNA(Gly) => PPi + AMP + Glycyl-tRNA(Gly)  (cytosol)

7. L-Histidine:tRNA(His) ligase (AMP-forming), EC 6.1.1.21
   ATP + H+ + L-Histidine + tRNA(His) => PPi + AMP + L-Histidyl-tRNA(His)  (cytosol)

8. L-Isoleucine:tRNA(Ile) ligase (AMP-forming), EC 6.1.1.5
   ATP + H+ + L-Isoleucine + tRNA(Ile) => PPi + AMP + L-Isoleucyl-tRNA(Ile)  (cytosol)

9. L-Leucine:tRNA(Leu) ligase (AMP-forming), EC 6.1.1.4
   ATP + H+ + L-Leucine + tRNA(Leu) => PPi + AMP + L-Leucyl-tRNA  (cytosol)

10. L-Methionine:tRNAMet ligase (AMP-forming), EC 6.1.1.10
   ATP + L-Methionine + H+ + tRNA(Met) => PPi + AMP + L-Methionyl-tRNA  (cytosol)

11. L-Phenylalanine:tRNA(Ala) ligase (AMP-forming), EC 6.1.1.20
   ATP + L-Phenylalanine + H+ + tRNA(Phe) => PPi + AMP + L-Phenylalanyl-tRNA(Phe)  (cytosol)

12. L-Proline:tRNA(Pro) ligase (AMP-forming), EC 6.1.1.15
   ATP + H+ + L-Proline + tRNA(Pro) => PPi + AMP + L-Prolyl-tRNA(Pro)  (cytosol)

13. L-Serine:tRNA(Ser) ligase (AMP-forming), EC 6.1.1.11
   ATP + L-Serine + tRNA(Ser) => PPi + AMP + L-Seryl-tRNA(Ser)  (cytosol)

14. L-Threonine:tRNA(Thr) ligase (AMP-forming), EC 6.1.1.3
   ATP + L-Threonine + tRNA(Thr) => PPi + AMP + L-Threonyl-tRNA(Thr)  (cytosol)

15. L-Tryptophan -tRNA(Trp) ligase (AMP-forming), EC 6.1.1.2
   ATP + L-Tryptophan + H+ + tRNA(Trp) => PPi + AMP + L-Tryptophanyl-tRNA(Trp)  (cytosol)

16. L-Valine:tRNAVal ligase (AMP-forming), EC 6.1.1.9
   ATP + H+ + L-Valine + tRNA(Val) => PPi + AMP + L-Valyl-tRNA(Val)  (cytosol)

17. L-Aspartate:tRNA(Asp) ligase (AMP-forming), EC 6.1.1.12, 6.1.1.23
   ATP + L-Aspartate + H+ + tRNA(Asp) => PPi + AMP + L-Aspartyl-tRNA(Asp)  (cytosol)

Subsystem: Aminoacyl-tRNA biosynthesis